rosmarinic acid biosynthesis I

Organism: Brassica oleracea var. oleracea
Source: Boleracea_oleraceaCyc enzyme list, placed on PMN pathways by enzyme name (computationally predicted pathway/genome database)

Identifier: PWY-5048
Pathway class: Rosmarinate Biosynthesis
Part of: superpathway of rosmarinic acid biosynthesis
Linked pathways: L-tyrosine -> rosmarinic acid biosynthesis II -> L-tyrosine biosynthesis II
Expected taxonomic range: Tracheophyta
Expected taxonomic range: Tracheophyta
References: PMID 12482446, 12721853, 16133208, 11943155, 5484678, 15284489

Summary (from the reference record of this pathway):
General background: Rosmarinic acid (RA) is an ester of caffeic acid and 3,4-dihydrophenyllactic acid and is widely spread in species of the Lamiaceae and Boraginaceae [PMID 12482446] but also occurs in lower plants such as ferns and hornworts [PMID 12721853]. Beside rosmarinic acid its 3'-O-β-glucoside (rosmarinic acid 3'-O-β-glucoside) has been identified in the hornwort Anthoceros agrestis [PMID 16133208] accumulating up to 1% of the cell dry weight. Other rosmarinic acid derivatives of biological importance are lithospermic acid, a conjugate of rosmarinic acid and caffeic acid, and lithospermic acid B a dimer of rosmarinic acid [PMID 12482446]. The biosynthesis of rosmarinic acid has been extensively studied for two reasons. Rosmarinic acid has been shown to be a useful compound with regard to medicine virtue and as food additive. In addition, RA is considered as a preformed, constitutively accumulated compound involved in the defense against microbes. The other reason was the challenge to unravel the interesting biosynthesis consisting of two parallel biosynthetic pathways that have to be regulated in a coordinated manner [PMID 11943155]. About the pathway: The first report about the biosynthetic route of rosmarinic acid was published in 1970 [PMID 5484678] demonstrating the involvement of two aromatic amino acids, L-tyrosine and L-phenylalanine in the biogenesis of rosmarinate. Since then the entire pathway has been elucidated, mostly in Coleus blumei (syn. Solenostemon scutellarioides - Lamiaceae family) including most of the involved enzymatic steps. Coumaroyl-CoA is one of the essential components being used for the assembly of rosmarinic acid. It is derived from L-phenylalanine in three well characterized enzymatic steps in plants catalyzed by L-phenylalanine-ammonia-lyase (PAL), cinnamic acid 4-hydroxylase (C4H) and 4-coumaric acid-CoA ligase (4CL) (compare phenylpropanoid biosynthesis, initial reactions). Some of those enzymes have been purified from lower plants like hornworts as well [PMID 12721853] indicating that the general biosynthetic route of rosmarinic acid seems to be identical in higher and lower plants. The other metabolic branch contributing to the biosynthesis of RA originates from L-tyrosine resulting in the formation of 4-hydroxyphenyllactate (4HPL). The two moieties of the parallel pathways are connected by rosmarinic acid synthase (RAS) catalyzing a transesterification reaction. The RAS accepted caffeoyl-CoA and 3,4-dihydroxyphenyllactic acid (DHPL) resulting in the formation of rosmarinic acid. It should be noted that only the R(+)-stereoisomer of 3,4-dihydroxyphenyllactic acid is accepted by the RAS. On the other side 4-coumaroyl-CoA and either DHPL or its monohydroxylated isomer, 4-hydroxyphenyllactic acid (pHPL) was converted to their corresponding coumaroyl-hydroxyphenyllactates. The enzymatic capability of RAS and the precedent enzyme hydroxypuruvate reductase [PMID 15284489] to accept different substrates (mono- or dihydroxylated forms of phenyllactates/phenylacetates) prompted the proposition for a potential second biosynthetic route for RA (rosmarinic acid biosynthesis II). The last steps in this pathway are catalyzed by two cytochrome P450 dependent monooxygenases introducing hydroxyl groups to the 3- and 3'-position of 4-coumaroyl-4'-hydroxyphenyllactate [PMID 11943155]. Whereas the 3-hydroxylation of this hydroxycinnamic acid ester has been established the 3'-hydroxylation has yet to be fully characterized.

Reactions in order:
1. L-phenylalanine => trans-cinnamate + ammonium (EC 4.3.1.25, 4.3.1.24; PHENYLALANINE-AMMONIA-LYASE-RXN)
   enzyme: phenylalanine ammonia-lyase, encoded by Bo6g067250, Bo5g137560, Bo2g005490, Bo5g137600, Bo03123s010, Bo00703s080, Bo4g145690, Bo4g030910, Bo8g082620, Bo4g186590
2. H+ + trans-cinnamate + dioxygen + NADPH => H2O + NADP+ + 4-coumarate (EC 1.14.13.11; TRANS-CINNAMATE-4-MONOOXYGENASE-RXN)
   enzyme: cinnamate 4-hydroxylase, encoded by Bo3g024670, Bo5g052100, Bo3g024650, Bo4g173070, Bo4g173080
3. 4-coumarate + coenzyme A + ATP => (E)-4-coumaroyl-CoA + AMP + diphosphate (EC 6.2.1.12; 4-COUMARATE--COA-LIGASE-RXN)
   enzyme: 4-coumarate--CoA ligase, encoded by Bo5g103450, Bo3g077430, Bo5g103390, Bo3g078460, Bo5g103380, Bo6g099190, Bo3g077450, Bo6g042520, Bo5g102350, Bo3g078450, Bo9g076260, Bo5g102340, Bo5g102360, Bo5g103470
4. (R+)-3-(4-hydroxyphenyl)lactate + (E)-4-coumaroyl-CoA => 4-coumaroyl-4'-hydroxyphenyllactate + coenzyme A (EC 2.3.1.-; RXN-7626)
   no enzyme is linked to this step in the database
5. 4-coumaroyl-4'-hydroxyphenyllactate + a reduced [NADPH-hemoprotein reductase] + dioxygen => 4-coumaroyl-3',4'-dihydroxyphenyllactate + an oxidized [NADPH-hemoprotein reductase] + H2O (EC 1.14.14.-; RXN-7630)
   no enzyme is linked to this step in the database
6. 4-coumaroyl-3',4'-dihydroxyphenyllactate + a reduced [NADPH-hemoprotein reductase] + dioxygen => rosmarinate + an oxidized [NADPH-hemoprotein reductase] + H2O (EC 1.14.14.-; RXN-7631)
   no enzyme is linked to this step in the database
7. 4-coumaroyl-4'-hydroxyphenyllactate + a reduced [NADPH-hemoprotein reductase] + dioxygen => caffeoyl-4'-hydroxyphenyllactate + an oxidized [NADPH-hemoprotein reductase] + H2O (EC 1.14.14.-; RXN-7628)
   no enzyme is linked to this step in the database
   follows step 4
8. caffeoyl-4'-hydroxyphenyllactate + a reduced [NADPH-hemoprotein reductase] + dioxygen => rosmarinate + an oxidized [NADPH-hemoprotein reductase] + H2O (EC 1.14.14.-; RXN-7629)
   no enzyme is linked to this step in the database
9. L-tyrosine + 2-oxoglutarate <=> 3-(4-hydroxyphenyl)pyruvate + L-glutamate (EC 2.6.1.1, 2.6.1.57, 2.6.1.5, 2.6.1.27; TYROSINE-AMINOTRANSFERASE-RXN)
   enzyme: tyrosine aminotransferase, encoded by Bo2g048270, Bo2g068320, Bo8g102270, Bo2g096040, Bo6g112150, Bo6g080330, Bo2g042260, Bo5g132220, Bo6g056350, Bo6g125630, Bo3g024030
10. 3-(4-hydroxyphenyl)pyruvate + NAD(P)H + H+ => (R+)-3-(4-hydroxyphenyl)lactate + NAD(P)+ (EC 1.1.1.237; 1.1.1.222-RXN)
   no enzyme is linked to this step in the database

Genes (40): Bo6g067250, Bo5g137560, Bo2g005490, Bo5g137600, Bo03123s010, Bo00703s080, Bo4g145690, Bo4g030910, Bo8g082620, Bo4g186590, Bo3g024670, Bo5g052100, Bo3g024650, Bo4g173070, Bo4g173080, Bo5g103450, Bo3g077430, Bo5g103390, Bo3g078460, Bo5g103380, Bo6g099190, Bo3g077450, Bo6g042520, Bo5g102350, Bo3g078450, Bo9g076260, Bo5g102340, Bo5g102360, Bo5g103470, Bo2g048270, Bo2g068320, Bo8g102270, Bo2g096040, Bo6g112150, Bo6g080330, Bo2g042260, Bo5g132220, Bo6g056350, Bo6g125630, Bo3g024030
